Protoporphyrin-IX biosynthesis in Moraxella catarrhalis

Class: Porphyrin-containing compound metabolism. Proteins placed by automatic annotation (unreviewed entries).

Sub-pathway: 5-aminolevulinate from L-glutamyl-tRNA(Glu)
Step 1 of 2: glutamyl-tRNA reductase (EC 1.2.1.70). Genes: hemA (AO384_0503, A0A198URC9)
  (S)-4-amino-5-oxopentanoate + tRNA(Glu) + NADP(+) = L-glutamyl-tRNA(Glu) + NADPH + H(+) [RHEA:12344]
Step 2 of 2: glutamate-1-semialdehyde 2,1-aminomutase (EC 5.4.3.8). Genes: hemL (AO384_0527, A0A198UNC0)
  (S)-4-amino-5-oxopentanoate = 5-aminolevulinate [RHEA:14265]

Sub-pathway: coproporphyrinogen-III from 5-aminolevulinate
Step 1 of 4: porphobilinogen synthase (EC 4.2.1.24). Genes: AO384_0054 (A0A198UQ68), EJK53_0481 (A0A3A9PQX5)
  2 5-aminolevulinate = porphobilinogen + 2 H2O + H(+) [RHEA:24064]
Step 2 of 4: hydroxymethylbilane synthase (EC 2.5.1.61). Genes: hemC (AO384_0149, A0A198UPE8)
  4 porphobilinogen + H2O = hydroxymethylbilane + 4 NH4(+) [RHEA:13185]
Step 3 of 4: uroporphyrinogen-III synthase (EC 4.2.1.75). Genes: AO384_0150 (A0A198UQ40)
  hydroxymethylbilane = uroporphyrinogen III + H2O [RHEA:18965]
Step 4 of 4: uroporphyrinogen decarboxylase (EC 4.1.1.37). Genes: hemE (AO384_1595, A0A198UGG4)
  uroporphyrinogen III + 4 H(+) = coproporphyrinogen III + 4 CO2 [RHEA:19865]

Sub-pathway: protoporphyrinogen-IX from coproporphyrinogen-III (AdoMet route)
Step 1 of 1: coproporphyrinogen dehydrogenase (EC 1.3.98.3). Genes: AO384_0264 (A0A198URW0)
  coproporphyrinogen III + 2 S-adenosyl-L-methionine = protoporphyrinogen IX + 2 5'-deoxyadenosine + 2 L-methionine + 2 CO2 [RHEA:15425]

Sub-pathway: protoporphyrinogen-IX from coproporphyrinogen-III (O2 route)
Step 1 of 1: coproporphyrinogen oxidase (EC 1.3.3.3). Genes: hemF (AO384_0576, A0A198UMH0)
  coproporphyrinogen III + O2 + 2 H(+) = protoporphyrinogen IX + 2 CO2 + 2 H2O [RHEA:18257]

Sub-pathway: protoporphyrin-IX from protoporphyrinogen-IX
Step 1 of 1. Genes: AO384_0004 (A0A198UQ19)
  protoporphyrinogen IX + 3 A = protoporphyrin IX + 3 AH2 [RHEA:62000]
